Organism: Rhodobacter maris. Proteins placed by automatic annotation (unreviewed entries).

Sub-pathway: 2-hydroxy-3-oxobutyl phosphate from D-ribulose 5-phosphate
Step 1 of 1: 3,4-dihydroxy-2-butanone-4-phosphate synthase (EC 4.1.99.12). Genes: ribB (SAMN05877831_103275, A0A285SBW8)
  D-ribulose 5-phosphate = (2S)-2-hydroxy-3-oxobutyl phosphate + formate + H(+) [RHEA:18457]

Sub-pathway: 5-amino-6-(D-ribitylamino)uracil from GTP
Step 1 of 4: GTP cyclohydrolase II (EC 3.5.4.25). Genes: ribA (SAMN05877831_101772, A0A285RLS3)
  GTP + 4 H2O = 2,5-diamino-6-hydroxy-4-(5-phosphoribosylamino)-pyrimidine + formate + 2 phosphate + 3 H(+) [RHEA:23704]
Step 2 of 4: diaminohydroxyphosphoribosylaminopyrimidine deaminase (EC 3.5.4.26); 5-amino-6-(5-phosphoribosylamino)uracil reductase (EC 1.1.1.193). Genes: SAMN05877831_103270 (A0A285SBU8)
  2,5-diamino-6-hydroxy-4-(5-phosphoribosylamino)-pyrimidine + H2O + H(+) = 5-amino-6-(5-phospho-D-ribosylamino)uracil + NH4(+) [RHEA:21868]
  5-amino-6-(5-phospho-D-ribitylamino)uracil + NADP(+) = 5-amino-6-(5-phospho-D-ribosylamino)uracil + NADPH + H(+) [RHEA:17845]

Sub-pathway: riboflavin from 2-hydroxy-3-oxobutyl phosphate and 5-amino-6-(D-ribitylamino)uracil
Step 1 of 2: 6,7-dimethyl-8-ribityllumazine synthase (EC 2.5.1.78). Genes: ribH (SAMN05877831_103276, A0A285SBE7)
  (2S)-2-hydroxy-3-oxobutyl phosphate + 5-amino-6-(D-ribitylamino)uracil = 6,7-dimethyl-8-(1-D-ribityl)lumazine + phosphate + 2 H2O + H(+) [RHEA:26152]

Pathway: riboflavin biosynthesis (cofactor biosynthesis) in Rhodobacter maris.
